NAD biosynthesis in Thiohalocapsa PB-PSB1

Genome GCA_016745215.1 (Gammaproteobacteria); 7 of 9 orthologous groups present.

- NadB, Aspartate oxidase (COG0029; EC 1.4.3.16): N838_05305 (QQO52875.1, 544 aa), N838_18520 (QQO55046.1, 548 aa)
- NadA, Quinolinate synthase (COG0379; EC 2.5.1.72): N838_17575 (QQO54889.1, 356 aa)
- NadC, Nicotinate-nucleotide pyrophosphorylase (COG0157; EC 2.4.2.19): N838_22615 (QQO55727.1, 293 aa)
- PncB, Nicotinate phosphoribosyltransferase (COG1488; EC 6.3.4.21): N838_10780 (QQO53768.1, 482 aa)
- NadD, Nicotinate mononucleotide adenylyltransferase (COG1057; EC 2.7.7.18): N838_30190 (QQO58168.1, 244 aa)
- NadE, NAD+ synthase (COG0171; EC 6.3.1.5): N838_28655 (QQO56746.1, 702 aa)
- PncC, Nicotinamide mononucleotide deamidase (COG1546; EC 3.5.1.42): N838_16155 (QQO54640.1, 163 aa)
Not found in this genome: NadR (COG1056), NadR3 (COG3172)
